L-cysteine biosynthesis in Larkinella humicola

Class: Amino-acid biosynthesis. Proteins placed by automatic annotation (unreviewed entries).

Sub-pathway: L-cysteine from L-homocysteine and L-serine
Step 1 of 2: cystathionine beta-synthase (EC 4.2.1.22). Genes: F0P93_26295 (A0A5N1JD13)
  L-homocysteine + L-serine = L,L-cystathionine + H2O [RHEA:10112]

Sub-pathway: L-cysteine from L-serine
Step 2 of 2: cysteine synthase (EC 2.5.1.47). Genes: cysM (F0P93_11265, A0A5N1JI86)
  O-acetyl-L-serine + hydrogen sulfide = L-cysteine + acetate [RHEA:14829]
